Aromatic Compounds Degradation, B Ketoadipate pathway in Leptospira wolbachii serovar Codice str CDC
Subsystem of EMBL GEMs Leptospira wolbachii serovar Codice str CDC, a genome-scale metabolic model of Leptospira wolbachii serovar Codice str CDC. It holds 4 reactions and 1 gene.
The model file names no subsystems; reactions are grouped by the subsystem or pathway that their identifiers have in BiGG, VMH, KEGG or MetaCyc, so a group may be only a fragment of its pathway.

1. 3-oxoadipate enol-lactone hydrolase, EC 3.1.1.24
   H2O + 5-Oxo-4,5-dihydrofuran-2-acetate => H+ + 3-Oxoadipate  (cytosol)
   Genes: WP_015681787.1

2. 3-oxoadipate CoA-transferase, EC 2.8.3.6
   Succinyl-CoA + 3-Oxoadipate => 3-Oxoadipyl-CoA + Succinate  (cytosol)

3. Protocatechuate 3 4 dioxygenase, EC 1.13.11.3
   O2 + 3,4-Dihydroxybenzoate => 2 H+ + Cis,cis-Butadiene-1,2,4-tricarboxylate  (cytosol)

4. MUCCY kt, EC 5.5.1.2
   H+ + Cis,cis-Butadiene-1,2,4-tricarboxylate => 4-Carboxymuconolactone  (cytosol)